Biosynthesis of unsaturated fatty acids - Phenylobacterium montanum
KEGG pathway caul01040
Organism: Phenylobacterium montanum (Prokaryotes > Bacteria > Alphaproteobacteria > Phenylobacterium)
Derived from the reference map by orthology, which does not show that the pathway is active here.
Class: Metabolism > Lipid metabolism

Reactions
- Palmitoyl-CoA => Hexadecanoic acid. Palmitoyl-CoA + H2O <=> CoA + Hexadecanoic acid (R01274, EC 3.1.2.2, 3.1.2.20, 3.1.2.-). Catalysed by acyl-CoA thioesterase I: KCG34_15020; acyl-CoA thioesterase II: KCG34_03125, KCG34_04970, KCG34_16625.
